EMBL GEMs Bifidobacterium saguini DSM 23967: Alternate Carbon Metabolism
Organism: Bifidobacterium saguini DSM 23967
62 reactions and 49 genes.
The model file names no subsystems; reactions are grouped by the subsystem or pathway that their identifiers have in BiGG, VMH, KEGG or MetaCyc, so a group may be only a fragment of its pathway.

1. S-Propane-1,2-diol facilitated transport
   (S)-Propane-1,2-diol [extracellular space] <-> (S)-Propane-1,2-diol [cytosol]

2. Lacaldehyde reductase (S-propane-1,2-diol forming), EC 1.1.1.77
   H+ + L-Lactaldehyde + Nicotinamide adenine dinucleotide - reduced <-> (S)-Propane-1,2-diol + Nicotinamide adenine dinucleotide  (cytosol)
   Genes: WP_033890585.1 or WP_033892020.1

3. 2hh24dd hydratase
   H2O + 2-Hydroxyhepta-2-4-dienedioate -> 2,4-Dihydroxyhept-2-enedioate  (cytosol)
   Genes: WP_033890865.1

4. 2,4-dihydroxyhept-2-ene-1,7-dioic acid aldolase, EC 4.1.2.52
   2,4-Dihydroxyhept-2-enedioate -> Pyruvate + Succinic semialdehyde  (cytosol)

5. 5-dehydro-D-gluconate reductase, EC 1.1.1.69
   5-Dehydro-D-gluconate + H+ + Nicotinamide adenine dinucleotide phosphate - reduced <-> D-Gluconate + Nicotinamide adenine dinucleotide phosphate  (cytosol)
   Genes: WP_033891347.1

6. Gluconokinase, EC 2.7.1.12
   ATP + D-Gluconate -> 6-Phospho-D-gluconate + ADP + H+  (cytosol)
   Genes: WP_081890097.1

7. Arbutin 6-phosphate glucohydrolase, EC 3.2.1.86
   Arbutin 6-phosphate + H2O -> D-Glucose 6-phosphate + Hydroquinone  (cytosol)
   Genes: WP_033889657.1

8. Phosphoglucomutase, EC 5.4.2.5
   D-Glucose 1-phosphate <-> D-Glucose 6-phosphate  (cytosol)
   Genes: WP_033889526.1 or WP_033889889.1 or WP_033890334.1 or WP_033891256.1

9. N-Acetylneuraminate lyase, EC 4.1.3.3
   N-Acetylneuraminate -> N-Acetyl-D-mannosamine + Pyruvate  (cytosol)

10. N-acetyl-D-mannosamine kinase, EC 2.7.1.60
   N-Acetyl-D-mannosamine + ATP -> N-Acetyl-D-mannosamine 6-phosphate + ADP + H+  (cytosol)
   Genes: WP_033891981.1

11. N-acetylmannosamine 6-phosphate epimerase, EC 5.1.3.9
   N-Acetyl-D-mannosamine 6-phosphate <-> N-Acetyl-D-glucosamine 6-phosphate  (cytosol)
   Genes: WP_033890735.1

12. N-acetylglucosamine-6-phosphate deacetylase, EC 3.5.1.25
   N-Acetyl-D-glucosamine 6-phosphate + H2O -> Acetate + D-Glucosamine 6-phosphate  (cytosol)
   Genes: WP_033892075.1

13. Glucosamine-6-phosphate deaminase, EC 3.5.99.6
   D-Glucosamine 6-phosphate + H2O -> D-Fructose 6-phosphate + Ammonium  (cytosol)
   Genes: WP_033892076.1

14. D-fructose 6-phosphate phosphatase
   D-Fructose 6-phosphate + H2O -> D-Fructose + Phosphate  (cytosol)
   Genes: WP_033891866.1

15. Hexokinase (D-fructose:ATP), EC 2.7.1.4
   ATP + D-Fructose -> ADP + D-Fructose 6-phosphate + H+  (cytosol)
   Genes: WP_033890044.1

16. Xylose isomerase, EC 5.3.1.5
   D-Glucose <-> D-Fructose  (cytosol)
   Genes: WP_033891996.1

17. Alcohol dehydrogenase (glycerol), EC 1.1.1.72
   D-Glyceraldehyde + H+ + Nicotinamide adenine dinucleotide - reduced <-> Glycerol + Nicotinamide adenine dinucleotide  (cytosol)
   Genes: WP_033890585.1 or (WP_033890585.1 and WP_033890954.1)

18. Glycerol dehydrogenase, EC 1.1.1.6
   Glycerol + Nicotinamide adenine dinucleotide -> Dihydroxyacetone + H+ + Nicotinamide adenine dinucleotide - reduced  (cytosol)
   Genes: WP_033891047.1

19. Alcohol dehydrogenase (butanol), EC 1.1.1, 1.1.1.-
   Nicotinamide adenine dinucleotide + Butanol <-> Butanal + H+ + Nicotinamide adenine dinucleotide - reduced  (cytosol)
   Genes: WP_033890585.1

20. Butyraldehyde:ferredoxin oxidoreductase
   Butanal + H2O + Ferredoxin (oxidized form 4:2) <-> Butyrate (n-C4:0) + 3 H+ + Ferredoxin (reduced form 4:2)  (cytosol)

21. Pyruvate synthase
   2-Oxobutanoate + Coenzyme A + Ferredoxin (oxidized form 4:2) <-> CO2 + H+ + Propanoyl-CoA + Ferredoxin (reduced form 4:2)  (cytosol)

22. Phosphate acetyltransferase, EC 2.3.1.8
   Phosphate + Propanoyl-CoA -> Coenzyme A + Propanoyl phosphate  (cytosol)
   Genes: WP_033890391.1

23. Propionate kinase, EC 2.7.2.15
   ADP + Propanoyl phosphate <-> ATP + Propionate (n-C3:0)  (cytosol)

24. Acetate-CoA ligase (ADP-forming), EC 6.2.1.13
   ATP + Coenzyme A + Propionate (n-C3:0) -> ADP + Phosphate + Propanoyl-CoA  (cytosol)

25. Allantoate amidohydrolase, EC 3.5.3.9
   Allantoate + 2 H+ + 2 H2O -> CO2 + 2 Ammonium + (-)-Ureidoglycolate  (cytosol)

26. L-arabinose isomerase, EC 5.3.1.4
   L-Arabinose <-> L-Ribulose  (cytosol)
   Genes: WP_033891524.1

27. L-ribulokinase (L-ribulose), EC 2.7.1.16
   ATP + L-Ribulose -> ADP + H+ + L-Ribulose 5-phosphate  (cytosol)
   Genes: WP_033891526.1

28. L-ribulose-phosphate 4-epimerase, EC 5.1.3.4
   L-Ribulose 5-phosphate <-> D-Xylulose 5-phosphate  (cytosol)
   Genes: WP_033891525.1

29. 6-phospho-beta-glucosidase
   H2O + 6pgg c -> D-Glucose 6-phosphate + D-Glucose  (cytosol)
   Genes: WP_033889657.1

30. Cytidine hydrolase, EC 3.2.2.8
   Cytidine + H2O -> Cytosine + D-Ribose  (cytosol)
   Genes: WP_033889613.1 or WP_033891326.1

31. Ribokinase, EC 2.7.1.15
   ATP + D-Ribose -> ADP + H+ + Alpha-D-Ribose 5-phosphate  (cytosol)
   Genes: WP_033890115.1 or WP_051917246.1

32. Ribose 5-phosphate phosphatase
   H2O + Alpha-D-Ribose 5-phosphate -> Phosphate + D-Ribose  (cytosol)
   Genes: WP_033891866.1

33. Beta-fructofuranosidase, EC 3.2.1.26
   H2O + Sucrose 6-phosphate -> D-Fructose + D-Glucose 6-phosphate  (cytosol)
   Genes: WP_033889727.1

34. Glycerol-3-phosphatase, EC 3.1.3.21
   Glycerol 3-phosphate + H2O -> Glycerol + Phosphate  (cytosol)
   Genes: WP_033891866.1

35. A-galactosidase (melibiose), EC 3.2.1.22
   H2O + Melibiose -> D-Galactose + D-Glucose  (cytosol)
   Genes: WP_033889625.1 or WP_081890021.1

36. Galactokinase, EC 2.7.1.6
   ATP + D-Galactose <-> ADP + Alpha-D-Galactose 1-phosphate + H+  (cytosol)

37. UDPglucose--hexose-1-phosphate uridylyltransferase, EC 2.7.7.12
   Alpha-D-Galactose 1-phosphate + UDPglucose <-> D-Glucose 1-phosphate + UDPgalactose  (cytosol)
   Genes: WP_033891310.1

38. UDPglucose 4-epimerase, EC 5.1.3.2
   UDPglucose <-> UDPgalactose  (cytosol)
   Genes: WP_033889877.1

39. Hydroxypyruvate reductase (NADH), EC 1.1.1.81
   H+ + Hydroxypyruvate + Nicotinamide adenine dinucleotide - reduced -> (R)-Glycerate + Nicotinamide adenine dinucleotide  (cytosol)
   Genes: WP_033890536.1

40. Acetyl-CoA:hexanoate-CoA transferase, EC 2.8.3.8
   Acetyl-CoA + Hexanoate (n-C6:0) -> Acetate + Hexanoyl-CoA (n-C6:0CoA)  (cytosol)

41. Ketoinositol reductase
   Myo-Inositol + Nicotinamide adenine dinucleotide phosphate <-> H+ + Nicotinamide adenine dinucleotide phosphate - reduced + 2-Inosose  (cytosol)
   Genes: WP_033891359.1 or WP_033892000.1

42. B-galactosidase, EC 3.2.1.23
   H2O + Lactose -> D-Galactose + D-Glucose  (cytosol)
   Genes: WP_033891339.1 or WP_033891386.1 or WP_033891603.1 or WP_033892078.1

43. B-galactosidase, EC 3.2.1.23
   H2O + Lactose -> D-Galactose + D-Glucose  (periplasm)
   Genes: WP_033891386.1

44. Maltose trehalose isomerase, EC 5.4.99.16
   Trehalose <-> Maltose  (cytosol)
   Genes: WP_081890091.1

45. Amylomaltase (maltotriose), EC 2.4.1.25
   Maltose + Maltotriose -> D-Glucose + Maltotetraose  (cytosol)
   Genes: WP_033890533.1

46. Amylomaltase (maltotetraose), EC 2.4.1.25
   Maltose + Maltotetraose -> D-Glucose + Maltopentaose  (cytosol)
   Genes: WP_033890533.1

47. Amylomaltase (maltopentaose), EC 2.4.1.25
   Maltose + Maltopentaose -> D-Glucose + Maltohexaose  (cytosol)
   Genes: WP_033890533.1

48. Amylomaltase (maltohexaose), EC 2.4.1.25
   Maltose + Maltohexaose -> D-Glucose + Maltoheptaose  (cytosol)
   Genes: WP_033890533.1

49. Maltodextrin glucosidase (maltoheptaose), EC 3.2.1.20
   H2O + Maltoheptaose -> D-Glucose + Maltohexaose  (cytosol)
   Genes: WP_033889484.1 or WP_033889625.1 or WP_033891023.1

50. Maltodextrin glucosidase (maltohexaose), EC 3.2.1.20
   H2O + Maltohexaose -> D-Glucose + Maltopentaose  (cytosol)
   Genes: WP_033889484.1 or WP_033889625.1 or WP_033891023.1

51. Maltodextrin glucosidase (maltopentaose), EC 3.2.1.74
   H2O + Maltopentaose -> D-Glucose + Maltotetraose  (cytosol)
   Genes: WP_033889484.1 or WP_033889625.1 or WP_033891023.1

52. Maltodextrin glucosidase (maltotetraose)
   H2O + Maltotetraose -> D-Glucose + Maltotriose  (cytosol)
   Genes: WP_033889484.1 or WP_033889625.1 or WP_033891023.1

53. Maltodextrin glucosidase (maltotriose), EC 3.2.1.20
   H2O + Maltotriose -> D-Glucose + Maltose  (cytosol)
   Genes: WP_033889484.1 or WP_033889625.1 or WP_033891023.1

54. 2-Oxobutanoate formate lyase, EC 2.3.1.54
   2-Oxobutanoate + Coenzyme A -> Formate + Propanoyl-CoA  (cytosol)
   Genes: WP_033891789.1 or (WP_033891787.1 and WP_033891789.1)

55. Phosphomannomutase, EC 5.4.2.8
   D-Mannose 1-phosphate <-> D-Mannose 6-phosphate  (cytosol)
   Genes: WP_033889526.1

56. Mannose 6-phosphate phosphatase
   H2O + D-Mannose 6-phosphate -> D-Mannose + Phosphate  (cytosol)
   Genes: WP_033890326.1 or WP_033891866.1

57. Sucrose hydrolyzing enzyme, EC 3.2.1.48
   H2O + Sucrose -> D-Fructose + D-Glucose  (cytosol)
   Genes: WP_033889484.1 or WP_033889727.1

58. Trehalose-6-phosphate hydrolase, EC 3.2.1.93
   H2O + Alpha,alpha'-Trehalose 6-phosphate -> D-Glucose 6-phosphate + D-Glucose  (cytosol)
   Genes: WP_033890632.1

59. Alpha,alpha-trehalase, EC 3.2.1.28
   H2O + Trehalose -> 2 D-Glucose  (cytosol)

60. Uridine hydrolase, EC 3.2.2.3
   H2O + Uridine -> D-Ribose + Uracil  (cytosol)
   Genes: WP_033889613.1 or WP_033891326.1

61. Xylose isomerase, EC 5.3.1.5
   D-Xylose <-> D-Xylulose  (cytosol)
   Genes: WP_033891996.1

62. Xylulokinase, EC 2.7.1.17
   ATP + D-Xylulose -> ADP + H+ + D-Xylulose 5-phosphate  (cytosol)
   Genes: WP_033890009.1 or WP_033891983.1

Genes: WP_033890865.1, WP_033891347.1, WP_033889657.1, WP_033892075.1, WP_033890585.1, WP_033890954.1, WP_033890533.1, WP_033890735.1, WP_033891981.1, WP_033891524.1, WP_033889613.1, WP_033891326.1, WP_033891866.1, WP_033889727.1, WP_033892076.1, WP_033889625.1, WP_081890021.1, WP_033891047.1, WP_081890097.1, WP_033890044.1, WP_033890536.1, WP_033891359.1, WP_033892000.1, WP_033891339.1, WP_033891386.1, WP_033891603.1, WP_033892078.1, WP_033892020.1, WP_033889484.1, WP_033891023.1, WP_033890326.1, WP_081890091.1, WP_033891789.1, WP_033891787.1, WP_033889526.1, WP_033889889.1, WP_033890334.1, WP_033891256.1, WP_033890391.1, WP_033890115.1, WP_051917246.1, WP_033891526.1, WP_033891525.1, WP_033890632.1, WP_033889877.1, WP_033891310.1, WP_033891996.1, WP_033890009.1, WP_033891983.1